L-threonine biosynthesis in Paraburkholderia steynii

Class: Amino-acid biosynthesis. Proteins placed by automatic annotation (unreviewed entries).

Sub-pathway: L-threonine from L-aspartate
Step 1 of 5: aspartate kinase (EC 2.7.2.4). Genes: BZM27_14335 (A0A4R0XLM7), SAMN04487926_101212 (A0A7Z7FDZ4)
  L-aspartate + ATP = 4-phospho-L-aspartate + ADP [RHEA:23776]
Step 2 of 5: aspartate-semialdehyde dehydrogenase (EC 1.2.1.11). Genes: asd (BZM27_47065, A0A4V2NG57)
  L-aspartate 4-semialdehyde + phosphate + NADP(+) = 4-phospho-L-aspartate + NADPH + H(+) [RHEA:24284]
Step 4 of 5: homoserine kinase (EC 2.7.1.39). Genes: thrB (SAMN04487926_12454, A0A7Z7FKA1)
  L-homoserine + ATP = O-phospho-L-homoserine + ADP + H(+) [RHEA:13985]
Step 5 of 5: threonine synthase (EC 4.2.3.1). Genes: BZM27_38385 (A0A4R0XAV8), SAMN04487926_1582 (A0A7Z7BLG5)
  O-phospho-L-homoserine + H2O = L-threonine + phosphate [RHEA:10840]

Not placed at a step:
Other members. Genes: BZM27_10170 (A0A4R0XEN1), SAMN04487926_1583 (A0A7Z7BLC4), asd (SAMN04487926_1248, A0A7Z7FK69)
